Clusters of the STRING functional association network
Organism: Chara braunii

Mixed, incl. Microfilament motor activity, and EF-hand, calcium binding motif: CBR_g58, CBR_g252, CBR_g32243, CBR_g66753, CBR_g18569, CBR_g23763, CBR_g23825, CBR_g28477, CBR_g28538, CBR_g44335, CBR_g51052, CBR_g51126, CBR_g53762, CBR_g84863, CBR_g2753, CBR_g2792, CBR_g9224, CBR_g16077, CBR_g17086, CBR_g17904, CBR_g18788, CBR_g21312, CBR_g24025, CBR_g24113, CBR_g27897, CBR_g28820, CBR_g30698, CBR_g30705, CBR_g30938, CBR_g32442, CBR_g34112, CBR_g39235, CBR_g39816, CBR_g40047, CBR_g40157, CBR_g40436, CBR_g41387, CBR_g41759, CBR_g41798, CBR_g45441, CBR_g45618, CBR_g45954, CBR_g47977, CBR_g48808, CBR_g50630, CBR_g50910, CBR_g51664, CBR_g52057, CBR_g52148, CBR_g52687, CBR_g54309, CBR_g54045, CBR_g57709
Mixed, incl. Microfilament motor activity, and EF-hand, calcium binding motif: CBR_g58, CBR_g252, CBR_g32243, CBR_g66753, CBR_g18569, CBR_g23763, CBR_g23825, CBR_g28477, CBR_g28538, CBR_g44335, CBR_g51052, CBR_g53762, CBR_g84863, CBR_g2753, CBR_g2792, CBR_g16077, CBR_g17086, CBR_g18788, CBR_g21312, CBR_g24025, CBR_g24113, CBR_g27897, CBR_g28820, CBR_g30698, CBR_g30705, CBR_g30938, CBR_g32442, CBR_g34112, CBR_g39235, CBR_g39816, CBR_g40436, CBR_g41387, CBR_g41759, CBR_g41798, CBR_g45441, CBR_g45618, CBR_g45954, CBR_g47977, CBR_g48808, CBR_g50630, CBR_g50910, CBR_g51664, CBR_g52057, CBR_g52148, CBR_g52687, CBR_g54309, CBR_g54045, CBR_g57709
Mixed, incl. Microfilament motor activity, and EF-hand, calcium binding motif: CBR_g32243, CBR_g18569, CBR_g23763, CBR_g23825, CBR_g28477, CBR_g28538, CBR_g44335, CBR_g51052, CBR_g53762, CBR_g84863, CBR_g2753, CBR_g2792, CBR_g16077, CBR_g17086, CBR_g18788, CBR_g21312, CBR_g24025, CBR_g24113, CBR_g27897, CBR_g28820, CBR_g30938, CBR_g32442, CBR_g34112, CBR_g39235, CBR_g39816, CBR_g40436, CBR_g41387, CBR_g41759, CBR_g41798, CBR_g45441, CBR_g45618, CBR_g45954, CBR_g47977, CBR_g50630, CBR_g50910, CBR_g51664, CBR_g52057, CBR_g52148, CBR_g52687, CBR_g54309, CBR_g54045, CBR_g57709
Mixed, incl. Microfilament motor activity, and EF-hand, calcium binding motif: CBR_g32243, CBR_g18569, CBR_g23763, CBR_g23825, CBR_g28477, CBR_g44335, CBR_g51052, CBR_g53762, CBR_g84863, CBR_g2753, CBR_g2792, CBR_g16077, CBR_g17086, CBR_g24025, CBR_g24113, CBR_g27897, CBR_g28820, CBR_g30938, CBR_g32442, CBR_g34112, CBR_g39235, CBR_g39816, CBR_g40436, CBR_g41387, CBR_g41759, CBR_g41798, CBR_g45441, CBR_g45618, CBR_g45954, CBR_g47977, CBR_g50630, CBR_g50910, CBR_g52057, CBR_g52687, CBR_g54309, CBR_g54045
Mixed, incl. Myosin complex, and EF-hand, calcium binding motif: CBR_g32243, CBR_g18569, CBR_g23763, CBR_g23825, CBR_g44335, CBR_g51052, CBR_g53762, CBR_g2753, CBR_g2792, CBR_g16077, CBR_g17086, CBR_g24025, CBR_g24113, CBR_g27897, CBR_g28820, CBR_g30938, CBR_g32442, CBR_g34112, CBR_g39235, CBR_g39816, CBR_g40436, CBR_g45441, CBR_g45618, CBR_g47977, CBR_g50630, CBR_g50910, CBR_g52057, CBR_g52687, CBR_g54309, CBR_g54045
Mixed, incl. Myosin complex, and Actin, conserved site: CBR_g32243, CBR_g18569, CBR_g23763, CBR_g44335, CBR_g51052, CBR_g53762, CBR_g2753, CBR_g2792, CBR_g16077, CBR_g17086, CBR_g24025, CBR_g24113, CBR_g27897, CBR_g28820, CBR_g30938, CBR_g39235, CBR_g39816, CBR_g40436, CBR_g45441, CBR_g45618, CBR_g47977, CBR_g52057, CBR_g52687, CBR_g54309
Mixed, incl. Myosin filament, and Muscle contraction: CBR_g32243, CBR_g18569, CBR_g44335, CBR_g51052, CBR_g2753, CBR_g2792, CBR_g16077, CBR_g17086, CBR_g24113, CBR_g28820, CBR_g30938, CBR_g39235, CBR_g39816, CBR_g45441, CBR_g45618, CBR_g47977, CBR_g52057, CBR_g52687
Mixed, incl. Myosin filament, and Smooth Muscle Contraction: CBR_g51052, CBR_g16077, CBR_g24113, CBR_g28820, CBR_g30938, CBR_g39235, CBR_g39816, CBR_g45441, CBR_g45618, CBR_g52057
Mixed, incl. Smooth Muscle Contraction, and Domain of unknown function DUF4470: CBR_g51052, CBR_g28820, CBR_g30938, CBR_g39816, CBR_g45441
Isopentenyl diphosphate biosynthetic process, methylerythritol 4-phosphate pathway: CBR_g214, CBR_g8270, CBR_g11924, CBR_g22270, CBR_g41628
Actin filament organization, and Actin family: CBR_g74560, CBR_g86671, CBR_g20406, CBR_g28550, CBR_g48375, CBR_g564, CBR_g3117, CBR_g4477, CBR_g6392, CBR_g8208, CBR_g9149, CBR_g9158, CBR_g9151, CBR_g16936, CBR_g18699, CBR_g19344, CBR_g19713, CBR_g21060, CBR_g22927, CBR_g23326, CBR_g23328, CBR_g24116, CBR_g24122, CBR_g28008, CBR_g30692, CBR_g30919, CBR_g30897, CBR_g31162, CBR_g34199, CBR_g38860, CBR_g39540, CBR_g40116, CBR_g40177, CBR_g40955, CBR_g45374, CBR_g46679, CBR_g48582, CBR_g50088, CBR_g51409, CBR_g55542
Regulation of actin dynamics for phagocytic cup formation, and Actin family: CBR_g74560, CBR_g86671, CBR_g28550, CBR_g48375, CBR_g564, CBR_g3117, CBR_g4477, CBR_g6392, CBR_g8208, CBR_g9158, CBR_g16936, CBR_g18699, CBR_g19344, CBR_g19713, CBR_g21060, CBR_g23326, CBR_g23328, CBR_g24122, CBR_g30692, CBR_g30897, CBR_g31162, CBR_g38860, CBR_g39540, CBR_g40116, CBR_g45374, CBR_g48582, CBR_g50088, CBR_g51409
RHO GTPases Activate WASPs and WAVEs, and ABI family: CBR_g74560, CBR_g28550, CBR_g48375, CBR_g3117, CBR_g4477, CBR_g6392, CBR_g8208, CBR_g9158, CBR_g18699, CBR_g19344, CBR_g23326, CBR_g23328, CBR_g30692, CBR_g31162, CBR_g40116, CBR_g45374
VEGFA-VEGFR2 Pathway: CBR_g48375, CBR_g19344, CBR_g23326, CBR_g23328, CBR_g30692
Arp2/3 complex-mediated actin nucleation: CBR_g4477, CBR_g9158, CBR_g18699, CBR_g40116, CBR_g45374
Actin filament depolymerization, and Actin/actin-like conserved site: CBR_g86671, CBR_g564, CBR_g16936, CBR_g21060, CBR_g24122, CBR_g30897, CBR_g38860, CBR_g39540, CBR_g50088, CBR_g51409
Mixed, incl. Actin, and Profilin superfamily: CBR_g86671, CBR_g564, CBR_g16936, CBR_g21060, CBR_g30897
Mixed, incl. Nephrocystin-4, and Actin/actin-like conserved site: CBR_g20406, CBR_g9149, CBR_g9151, CBR_g22927, CBR_g28008, CBR_g30919, CBR_g34199, CBR_g40955
Mostly uncharacterized, incl. Trypsin-like serine protease, and Acyl-ACP thioesterase: CBR_g78112, CBR_g32231, CBR_g3368, CBR_g19787, CBR_g20416, CBR_g21817, CBR_g23754, CBR_g23771, CBR_g26078, CBR_g32355, CBR_g39673, CBR_g49956, CBR_g49511, CBR_g50360, CBR_g54168, CBR_g55395, CBR_g68783, CBR_g3628, CBR_g3970, CBR_g4150, CBR_g6336, CBR_g7928, CBR_g8897, CBR_g9058, CBR_g12308, CBR_g12309, CBR_g12621, CBR_g17955, CBR_g19901, CBR_g21026, CBR_g21258, CBR_g22248, CBR_g23462, CBR_g23948, CBR_g28660, CBR_g28652, CBR_g28650, CBR_g29307, CBR_g31978, CBR_g33912, CBR_g36635, CBR_g36673, CBR_g36793, CBR_g37834, CBR_g38920, CBR_g39141, CBR_g40404, CBR_g42129, CBR_g44915, CBR_g45544, CBR_g46885, CBR_g52181, CBR_g52419, CBR_g52746, CBR_g54087, CBR_g57800
Mostly uncharacterized, incl. Trypsin-like serine protease, and Tyrosine-specific protein phosphatase, PTPase domain: CBR_g78112, CBR_g32231, CBR_g3368, CBR_g20416, CBR_g21817, CBR_g23754, CBR_g23771, CBR_g26078, CBR_g32355, CBR_g49956, CBR_g49511, CBR_g50360, CBR_g54168, CBR_g68783, CBR_g4150, CBR_g6336, CBR_g7928, CBR_g8897, CBR_g9058, CBR_g12308, CBR_g12309, CBR_g12621, CBR_g17955, CBR_g19901, CBR_g21026, CBR_g21258, CBR_g22248, CBR_g23462, CBR_g23948, CBR_g28660, CBR_g28652, CBR_g28650, CBR_g29307, CBR_g31978, CBR_g33912, CBR_g36635, CBR_g36673, CBR_g36793, CBR_g37834, CBR_g38920, CBR_g39141, CBR_g42129, CBR_g45544, CBR_g46885, CBR_g52181, CBR_g52419, CBR_g52746, CBR_g57800
Mostly uncharacterized, incl. Trypsin-like serine protease, and Tyrosine-specific protein phosphatase, PTPase domain: CBR_g78112, CBR_g32231, CBR_g3368, CBR_g20416, CBR_g21817, CBR_g23754, CBR_g23771, CBR_g26078, CBR_g32355, CBR_g49956, CBR_g49511, CBR_g50360, CBR_g54168, CBR_g68783, CBR_g4150, CBR_g6336, CBR_g7928, CBR_g9058, CBR_g12308, CBR_g12309, CBR_g12621, CBR_g17955, CBR_g21026, CBR_g22248, CBR_g23462, CBR_g23948, CBR_g28660, CBR_g28650, CBR_g36635, CBR_g36673, CBR_g36793, CBR_g37834, CBR_g38920, CBR_g39141, CBR_g42129, CBR_g46885, CBR_g52181, CBR_g52419, CBR_g52746, CBR_g57800
Mostly uncharacterized, incl. Signaling by VEGF, and Tyrosine-specific protein phosphatase, PTPase domain: CBR_g32231, CBR_g3368, CBR_g20416, CBR_g21817, CBR_g23771, CBR_g26078, CBR_g32355, CBR_g49956, CBR_g49511, CBR_g50360, CBR_g54168, CBR_g68783, CBR_g4150, CBR_g6336, CBR_g9058, CBR_g12308, CBR_g12309, CBR_g17955, CBR_g21026, CBR_g22248, CBR_g23462, CBR_g23948, CBR_g28660, CBR_g36635, CBR_g36673, CBR_g36793, CBR_g37834, CBR_g38920, CBR_g39141, CBR_g42129, CBR_g46885, CBR_g52181, CBR_g52419, CBR_g52746, CBR_g57800
Mixed, incl. Signaling by VEGF, and Tyrosine-specific protein phosphatase, PTPase domain: CBR_g32231, CBR_g3368, CBR_g20416, CBR_g21817, CBR_g49956, CBR_g49511, CBR_g50360, CBR_g68783, CBR_g4150, CBR_g6336, CBR_g9058, CBR_g12308, CBR_g12309, CBR_g17955, CBR_g21026, CBR_g23462, CBR_g23948, CBR_g36673, CBR_g38920, CBR_g42129, CBR_g52419, CBR_g52746, CBR_g57800
Mixed, incl. Tyrosine-specific protein phosphatase, PTPase domain, and Signaling by VEGF: CBR_g32231, CBR_g3368, CBR_g20416, CBR_g49956, CBR_g49511, CBR_g50360, CBR_g68783, CBR_g4150, CBR_g9058, CBR_g12308, CBR_g12309, CBR_g21026, CBR_g23462, CBR_g23948, CBR_g36673, CBR_g38920, CBR_g52746
Mixed, incl. Tyrosine-specific protein phosphatase, PTPase domain, and Signaling by VEGF: CBR_g32231, CBR_g49956, CBR_g49511, CBR_g50360, CBR_g68783, CBR_g4150, CBR_g12308, CBR_g12309, CBR_g21026, CBR_g38920, CBR_g52746
Mixed, incl. Transmembrane receptor protein tyrosine kinase activity, and Tyrosine-specific protein phosphatase, PTPase domain: CBR_g49511, CBR_g50360, CBR_g4150, CBR_g38920, CBR_g52746
Mixed, incl. Glutamate carboxypeptidase 2-like, and SAM-dependent methyltransferase DRM: CBR_g23771, CBR_g32355, CBR_g22248, CBR_g28660, CBR_g36635, CBR_g36793, CBR_g37834, CBR_g39141, CBR_g46885, CBR_g52181
Mixed, incl. Thrombospondin type 1 repeats, and Serine proteases, trypsin family, histidine active site: CBR_g23771, CBR_g32355, CBR_g22248, CBR_g36793, CBR_g37834
Trypsin-like serine protease, and Regulation of cell migration: CBR_g225, CBR_g38617, CBR_g6425, CBR_g12624, CBR_g18862, CBR_g18863, CBR_g33943, CBR_g34850, CBR_g36224, CBR_g36628, CBR_g36645, CBR_g36638, CBR_g36798, CBR_g37520, CBR_g39753, CBR_g48825, CBR_g50070, CBR_g50091
Regulation of cell migration, and Serine proteases, trypsin family, serine active site: CBR_g225, CBR_g6425, CBR_g18862, CBR_g18863, CBR_g34850, CBR_g36224, CBR_g36645, CBR_g36638, CBR_g37520, CBR_g48825, CBR_g50070
Mixed, incl. PA14/GLEYA domain, and Kazal domain: CBR_g225, CBR_g6425, CBR_g34850, CBR_g37520, CBR_g50070
Mixed, incl. Peptidase S1A, chymotrypsin family, and NADH-ubiquinone oxidoreductase complex I, 21 kDa subunit: CBR_g38617, CBR_g12624, CBR_g33943, CBR_g36628, CBR_g36798, CBR_g39753, CBR_g50091
Mixed, incl. Meiosis-specific nuclear structural protein 1, and Oligosaccharide binding: CBR_g22394, CBR_g3733, CBR_g3968, CBR_g8500, CBR_g19335, CBR_g25847, CBR_g26244, CBR_g34169, CBR_g39227, CBR_g61385
Mixed, incl. Oligosaccharide binding, and Pyrrolo-quinoline quinone repeat: CBR_g22394, CBR_g3733, CBR_g3968, CBR_g19335, CBR_g34169
Mixed, incl. Serpin family, and Lipoxygenase: CBR_g76904, CBR_g20349, CBR_g20355, CBR_g20352, CBR_g2852, CBR_g3763, CBR_g3842, CBR_g7977, CBR_g8265, CBR_g12200, CBR_g16901, CBR_g19936, CBR_g25833, CBR_g28681, CBR_g34510, CBR_g34506, CBR_g37420, CBR_g41462, CBR_g41459, CBR_g41467, CBR_g45631, CBR_g46657, CBR_g51203, CBR_g52247, CBR_g52249, CBR_g57335, CBR_g66632, CBR_g66210
Mixed, incl. Serpin family, and Lipoxygenase: CBR_g76904, CBR_g20349, CBR_g20355, CBR_g20352, CBR_g2852, CBR_g3763, CBR_g3842, CBR_g7977, CBR_g8265, CBR_g16901, CBR_g19936, CBR_g25833, CBR_g28681, CBR_g34510, CBR_g34506, CBR_g37420, CBR_g41462, CBR_g41467, CBR_g45631, CBR_g46657, CBR_g51203, CBR_g66210
Mixed, incl. Lipoxygenase, and Peptidase M10A: CBR_g76904, CBR_g20355, CBR_g20352, CBR_g2852, CBR_g3763, CBR_g3842, CBR_g7977, CBR_g8265, CBR_g16901, CBR_g25833, CBR_g28681, CBR_g34510, CBR_g34506, CBR_g41467, CBR_g45631, CBR_g51203
Mixed, incl. Peptidase M10A, and Lipoxygenase: CBR_g2852, CBR_g3842, CBR_g7977, CBR_g8265, CBR_g16901, CBR_g25833, CBR_g28681, CBR_g34506, CBR_g45631, CBR_g51203
Mixed, incl. Peptidase M10A, and F-box domain: CBR_g3842, CBR_g7977, CBR_g8265, CBR_g25833, CBR_g51203
Mostly uncharacterized, incl. Possible plasma membrane-binding motif in junctophilins, PIP-5-kinases and protein kinases., and Myosin phosphatase activity: CBR_g32329, CBR_g5668, CBR_g12452, CBR_g19242, CBR_g23201, CBR_g23761, CBR_g38013, CBR_g38599, CBR_g38612, CBR_g38669, CBR_g40221, CBR_g45222, CBR_g957, CBR_g3199, CBR_g3238, CBR_g4457, CBR_g4711, CBR_g8383, CBR_g8803, CBR_g10852, CBR_g11171, CBR_g12049, CBR_g12185, CBR_g17054, CBR_g18860, CBR_g19442, CBR_g19644, CBR_g21029, CBR_g21750, CBR_g29457, CBR_g29414, CBR_g29814, CBR_g30262, CBR_g30207, CBR_g30642, CBR_g31313, CBR_g34210, CBR_g34214, CBR_g35025, CBR_g37644, CBR_g39184, CBR_g39412, CBR_g39511, CBR_g40080, CBR_g41724, CBR_g45557, Prx04, CBR_g46633, CBR_g49203, CBR_g49722, CBR_g49778, CBR_g50412, CBR_g52378, CBR_g52444, CBR_g54311, CBR_g55164
